4 hydroxyphenylacetate catabolism in Chryseobacterium haifense DSM 19056
Subsystem of EMBL GEMs Chryseobacterium haifense DSM 19056, a genome-scale metabolic model of Chryseobacterium haifense DSM 19056. It holds 6 reactions and 2 genes.
The model file names no subsystems; reactions are grouped by the subsystem or pathway that their identifiers have in BiGG, VMH, KEGG or MetaCyc, so a group may be only a fragment of its pathway.

- FADH2 + O2 + 4-Hydroxyphenylacetate → FAD + H2O + 3-4-Dihydroxyphenylacetate in the cytosol. 4 hydroxyphenylacetate 3 monooxygenase FADH2 (EC 1.14.14.9), no gene assigned.
- O2 + 3-4-Dihydroxyphenylacetate → H+ + 2-Hydroxy-5-carboxymethylmuconate-Semialdehyde in the cytosol. 3 4 dihydroxyphenylacetate 2 3 dioxygenase (EC 1.13.11.15), encoded by WP_072997248.1.
- H2O + NAD+ + 2-Hydroxy-5-carboxymethylmuconate-Semialdehyde → 2 H+ + NADH + 5-Carboxymethyl-2-hydroxymuconate in the cytosol. 4 carboxy 2 hydroxymuconate 6 semialdehyde dehydrogenase (EC 1.2.1.60), no gene assigned.
- H+ + 5-Carboxy-2-oxohept-3-enedioate → CO2 + 2-Hydroxyhepta-2-4-dienedioate in the cytosol. 5 carboxy 2 oxohept 3 enedioate decarboxylation, encoded by WP_031503536.1.
- H2O + 2-Hydroxyhepta-2-4-dienedioate → 4-Hydroxy-2-ketopimelate in the cytosol. 2hh24dd hydratase, no gene assigned.
- 4-Hydroxy-2-ketopimelate → Pyruvate + Succinic semialdehyde in the cytosol. 4h2kpi Lyase (EC 4.1.2.52), no gene assigned.

Genes: WP_072997248.1, WP_031503536.1